Isopentenyl diphosphate biosynthesis via DXP pathway in Actinacidiphila oryziradicis

Class: Isoprenoid biosynthesis. Proteins placed by automatic annotation (unreviewed entries).

Sub-pathway: isopentenyl diphosphate from 1-deoxy-D-xylulose 5-phosphate
Step 1 of 6: 1-deoxy-D-xylulose-5-phosphate reductoisomerase (EC 1.1.1.267). Genes: dxr (FCI23_33790, A0A4U0S8G1)
  2-C-methyl-D-erythritol 4-phosphate + NADP(+) = 1-deoxy-D-xylulose 5-phosphate + NADPH + H(+) [RHEA:13717]
Step 2 of 6: 2-C-methyl-D-erythritol 4-phosphate cytidylyltransferase (EC 2.7.7.60). Genes: ispD (FCI23_28090, A0A4U0SJV9), ispD (FCI23_00425, A0A4V5N0T0)
  2-C-methyl-D-erythritol 4-phosphate + CTP + H(+) = 4-CDP-2-C-methyl-D-erythritol + diphosphate [RHEA:13429]
Step 3 of 6: 4-(cytidine 5'-diphospho)-2-C-methyl-D-erythritol kinase (EC 2.7.1.148). Genes: ispE (FCI23_35950, A0A4U0S634)
  4-CDP-2-C-methyl-D-erythritol + ATP = 4-CDP-2-C-methyl-D-erythritol 2-phosphate + ADP + H(+) [RHEA:18437]
Step 4 of 6: 2-C-methyl-D-erythritol 2,4-cyclodiphosphate synthase (EC 4.6.1.12). Genes: ispF (FCI23_28085, A0A4U0SFK6)
  4-CDP-2-C-methyl-D-erythritol 2-phosphate = 2-C-methyl-D-erythritol 2,4-cyclic diphosphate + CMP [RHEA:23864]
Step 6 of 6: 4-hydroxy-3-methylbut-2-enyl diphosphate reductase (EC 1.17.7.4). Genes: ispH (FCI23_37685, A0A4U0S425)
  isopentenyl diphosphate + 2 oxidized [2Fe-2S]-[ferredoxin] + H2O = (2E)-4-hydroxy-3-methylbut-2-enyl diphosphate + 2 reduced [2Fe-2S]-[ferredoxin] + 2 H(+) [RHEA:24488]
  dimethylallyl diphosphate + 2 oxidized [2Fe-2S]-[ferredoxin] + H2O = (2E)-4-hydroxy-3-methylbut-2-enyl diphosphate + 2 reduced [2Fe-2S]-[ferredoxin] + 2 H(+) [RHEA:24825]
